(R)-mevalonate degradation in Nonlabens arenilitoris

Class: Metabolic intermediate metabolism. Proteins placed by automatic annotation (unreviewed entries).

Sub-pathway: (S)-3-hydroxy-3-methylglutaryl-CoA from (R)-mevalonate
Step 1 of 1: hydroxymethylglutaryl-CoA reductase (EC 1.1.1.88). Genes: BST92_08140 (A0A2S7UAD6)
  (R)-mevalonate + 2 NAD(+) + CoA = (3S)-3-hydroxy-3-methylglutaryl-CoA + 2 NADH + 2 H(+) [RHEA:14833]
